# Nonribosomal peptide structures - Chryseobacterium piperi
KEGG pathway cpip01054
Organism: Chryseobacterium piperi (Prokaryotes > Bacteria > Bacteroidota > Chryseobacterium)
Genes are placed on KEGG's reference pathway by orthology. The organism may not use every step.
Class: Metabolism > Metabolism of terpenoids and polyketides

Genes:
CJF12_04480: aspartate/glutamate racemase family protein [K01779; EC 5.1.1.13]
CJF12_08830: aspartate/glutamate racemase family protein [K01779; EC 5.1.1.13]
